L-homocysteine biosynthesis in Brevibacillus panacihumi W25

Class: Amino-acid biosynthesis. Proteins placed by automatic annotation (unreviewed entries).

Sub-pathway: L-homocysteine from S-adenosyl-L-homocysteine
Step 1 of 1: adenosylhomocysteinase (EC 3.13.2.1). Genes: ahcY (T458_17875, V6M2F5)
  S-adenosyl-L-homocysteine + H2O = L-homocysteine + adenosine [RHEA:21708]
